# Vesicle trafficking > endocytic trafficking > Retromer-mediated protein recycling > regulatory factor (SNX2)

Organism: Aquilegia oxysepala
Source: MapMan bin assignment (PLAZA 5.0)

Genes assigned to this bin (1):
- Aqoxy2G00776

Identifier: 22.4.2.3
Parent bin: Vesicle trafficking > endocytic trafficking > Retromer-mediated protein recycling
